# Propanoate metabolism - Osmia bicornis bicornis (red mason bee)
KEGG pathway obb00640
Organism: Osmia bicornis bicornis (red mason bee) (Eukaryotes > Animals > Insects > Hymenoptera)
Derived from the reference map by orthology, which does not show that the pathway is active here.
Class: Metabolism > Carbohydrate metabolism

## Malonate semialdehyde pathway, propanoyl-CoA => acetyl-CoA (module M00013, complete in this genome)
(1) Propanoyl-CoA <=> Propenoyl-CoA. Electron-transferring flavoprotein + Propanoyl-CoA <=> Reduced electron-transferring flavoprotein + Propenoyl-CoA (R04432, EC 1.3.8.1). Catalysed by butyryl-CoA dehydrogenase: Arc42 (114870942).
(2) Propenoyl-CoA <=> 3-Hydroxypropionyl-CoA. 3-Hydroxypropionyl-CoA <=> Propenoyl-CoA + H2O (R03045, EC 4.2.1.17, 4.2.1.-). Catalysed by enoyl-CoA hydratase: Echs1 (114879751); enoyl-CoA hydratase / long-chain 3-hydroxyacyl-CoA dehydrogenase: Mtpalpha (114875921); multifunctional beta-oxidation protein: 114878274, 114878275.
(3) 3-Hydroxypropionyl-CoA => 3-Hydroxypropanoate. 3-Hydroxypropanoate + CoA <=> 3-Hydroxypropionyl-CoA + H2O (R03158, EC 3.1.2.4). Catalysed by 3-hydroxyisobutyryl-CoA hydrolase: Hibch (114883116).
(4) 3-Hydroxypropanoate <=> 3-Oxopropanoate. 3-Hydroxypropanoate + NAD+ <=> 3-Oxopropanoate + NADH + H+ (R01608, EC 1.1.1.59). Catalysed by 3-hydroxyisobutyrate/3-hydroxypropionate dehydrogenase: 114880595.
(5) 3-Oxopropanoate => Acetyl-CoA. 3-Oxopropanoate + CoA + NAD+ <=> Acetyl-CoA + CO2 + NADH + H+ (R00705, EC 1.2.1.18, 1.2.1.27). Catalysed by malonate-semialdehyde dehydrogenase (acetylating) / methylmalonate-semialdehyde dehydrogenase: 114879376. Alternatively: 3-Oxopropanoate + CoA + NADP+ <=> Acetyl-CoA + CO2 + NADPH + H+ (R00706, EC 1.2.1.18). Catalysed by malonate-semialdehyde dehydrogenase (acetylating) / methylmalonate-semialdehyde dehydrogenase: 114879376.

## Further reactions
- Propanoyl-CoA <=> Propionyladenylate. Propionyladenylate + CoA <=> AMP + Propanoyl-CoA (R00926, EC 6.2.1.1, 6.2.1.17). Catalysed by acetyl-CoA synthetase: AcCoAS (114878056); propionyl-CoA synthetase: 114877739.
- Propionyladenylate <=> Propanoate. ATP + Propanoate <=> Diphosphate + Propionyladenylate (R01354, EC 6.2.1.1, 6.2.1.17). Catalysed by acetyl-CoA synthetase: AcCoAS; propionyl-CoA synthetase: 114877739.
- Thiamin diphosphate + 2-Oxobutanoate => 2-(alpha-Hydroxypropyl)thiamine diphosphate. 2-Oxobutanoate + Thiamin diphosphate <=> 2-(alpha-Hydroxypropyl)thiamine diphosphate + CO2 (R10996, EC 1.2.4.4). Catalysed by 2-oxoisovalerate dehydrogenase E1 component subunit alpha: BckdhA (114877384); 2-oxoisovalerate dehydrogenase E1 component subunit beta: BckdhB (114872504).
- 2-(alpha-Hydroxypropyl)thiamine diphosphate + Enzyme N6-(lipoyl)lysine <=> Enzyme N6-(S-propyldihydrolipoyl)lysine + Thiamin diphosphate (R10997, EC 1.2.4.4). Catalysed by 2-oxoisovalerate dehydrogenase E1 component subunit alpha: BckdhA; 2-oxoisovalerate dehydrogenase E1 component subunit beta: BckdhB.
- Enzyme N6-(S-propyldihydrolipoyl)lysine => Enzyme N6-(dihydrolipoyl)lysine + Propanoyl-CoA. Propanoyl-CoA + Enzyme N6-(dihydrolipoyl)lysine <=> CoA + Enzyme N6-(S-propyldihydrolipoyl)lysine (R10998, EC 2.3.1.168). Catalysed by 2-oxoisovalerate dehydrogenase E2 component (dihydrolipoyl transacylase): Dbct (114873316).
- Enzyme N6-(dihydrolipoyl)lysine => Enzyme N6-(lipoyl)lysine. Enzyme N6-(dihydrolipoyl)lysine + NAD+ <=> Enzyme N6-(lipoyl)lysine + NADH + H+ (R07618, EC 1.8.1.4). Catalysed by dihydrolipoyl dehydrogenase: 114879695.
- beta-Alanine <=> 3-Oxopropanoate. beta-Alanine + 2-Oxoglutarate <=> 3-Oxopropanoate + L-Glutamate (R00908, EC 2.6.1.19). Catalysed by 4-aminobutyrate aminotransferase / (S)-3-amino-2-methylpropionate transaminase: 114874975, Gabat (114881108).
- Acetyl-CoA => Malonyl-CoA. ATP + Acetyl-CoA + HCO3- <=> ADP + Orthophosphate + Malonyl-CoA (R00742, EC 6.4.1.2). Catalysed by acetyl-CoA carboxylase / biotin carboxylase 1: ACC (114874812).
- Malonyl-CoA => Acetyl-CoA. Malonyl-CoA <=> Acetyl-CoA + CO2 (R00233, EC 4.1.1.9). Catalysed by malonyl-CoA decarboxylase: 114875184.
- (S)-Methylmalonate semialdehyde => Propanoyl-CoA. (S)-Methylmalonate semialdehyde + CoA + NAD+ <=> Propanoyl-CoA + CO2 + NADH + H+ (R00935, EC 1.2.1.27). Catalysed by malonate-semialdehyde dehydrogenase (acetylating) / methylmalonate-semialdehyde dehydrogenase: 114879376.
- Succinate <=> Succinyl-CoA. GTP + Succinate + CoA <=> GDP + Orthophosphate + Succinyl-CoA (R00432, EC 6.2.1.4). Catalysed by succinyl-CoA synthetase alpha subunit: Scsalpha1 (114878626); succinyl-CoA synthetase beta subunit: ScsbetaA (114878284), 114880611.
- 2-Hydroxybutanoic acid <=> 2-Oxobutanoate. 2-Hydroxybutanoic acid + NAD+ <=> 2-Oxobutanoate + NADH + H+ (R01000, EC 1.1.1.27). Catalysed by L-lactate dehydrogenase: 114880090, 114880333, 114880338, 114880360.

## Other genes on the map
- ACOX1 (114875106): probable peroxisomal acyl-coenzyme
- Acox3 (114876148): peroxisomal acyl-coenzyme

## Modules complete in this genome
- Malonate semialdehyde pathway, propanoyl-CoA => acetyl-CoA (M00013)
